# Protein modification > phosphorylation > protein serine/threonine phosphatase superfamily > PPP Fe-Zn-dependent phosphatase families > PP4-class phosphatase complex > catalytic component PPX

Organism: Marchantia polymorpha
Source: MapMan bin assignment (MapMan store resource 538)

Genes assigned to this bin (1):
- mapoly0042s0011

Identifier: 18.4.25.1.3.1
Parent bin: Protein modification > phosphorylation > protein serine/threonine phosphatase superfamily > PPP Fe-Zn-dependent phosphatase families > PP4-class phosphatase complex
